Amino sugar and nucleotide sugar metabolism in Chimaeribacter coloradensis
Subsystem of 2060068.4 (emmamglass/ProbioticsAndWomensHealth), a genome-scale metabolic model of Chimaeribacter coloradensis. It holds 21 reactions and 29 genes.
The model file names no subsystems; reactions are grouped by the subsystem or pathway that their identifiers have in BiGG, VMH, KEGG or MetaCyc, so a group may be only a fragment of its pathway.
Gene identifiers with a prefix, such as pfl:PFL_5093, appear to be sequence matches in KEGG and can belong to other species.

- CDP-4-dehydro-3,6-dideoxy-D-glucose + NAD + H2O ⇌ NADH + CDP-4-dehydro-6-deoxy-D-glucose + H+ in the cytosol. CDP-4-dehydro-3,6-dideoxy-D-glucose:NAD+ 3-oxydoreductase (EC 1.17.1.1), encoded by pfl:PFL_5093 or fes:HER31_00095.
- H2O + NADP + CDP-4-dehydro-3,6-dideoxy-D-glucose ⇌ NADPH + H+ + CDP-4-dehydro-6-deoxy-D-glucose in the cytosol. CDP-4-dehydro-3,6-dideoxy-D-glucose:NADP+ 3-oxydoreductase (EC 1.17.1.1), encoded by pfl:PFL_5093 or fes:HER31_00095.
- UDP-MurNAc + NADP ⇌ UDP-N-acetylglucosamine enolpyruvate + NADPH + H+ in the cytosol. UDP-N-acetylmuramate:NADP+ oxidoreductase (EC 1.1.1.158, 1.3.1.98), encoded by rox:BV494_18280.
- UDP-MurNAc + NAD ⇌ NADH + H+ + UDP-N-acetylglucosamine enolpyruvate in the cytosol. UDP-N-acetylmuramate:NADP+ oxidoreductase (EC 1.1.1.158, 1.3.1.98), encoded by rox:BV494_18280.
- Chitobiose + H2O ⇌ 2 N-Acetyl-beta-D-glucosamine in the cytosol. chitobiose N-acetylglucosaminohydrolase (EC 3.2.1.52), encoded by aaxa:NCTC10138_00181 or serf:L085_01690 or rbar:AWN76_000305 or gdj:Gdia_1396 or serf:L085_19090 or abra:BN85314460 or mrub:DEO27_011505 or gqu:AWC35_05540.
- N-Acetyl-beta-D-glucosamine + Protein N-pros-phosphohistidine ⇌ N-Acetyl-D-glucosamine 6-phosphate + Protein histidine in the cytosol. Protein-N(pai)-phosphohistidine:sugar N(pai)-phosphotransferase (EC 2.7.1.69), encoded by rox:BV494_11025.
- N-Acetyl-D-glucosamine 6-phosphate ⇌ N-Acetylmannosamine 6-phosphate in the cytosol. N-Acetyl-D-glucosamine 6-phosphate 2-epimerase (EC 5.1.3.9), encoded by len:LEP3755_23670.
- 2-acetamido-3-O-[(1R)-1-carboxylatoethyl]-2-deoxy-6-O-phosphonato-beta-D-glucopyranose + H2O ⇌ D-Lactate + N-Acetyl-D-glucosamine 6-phosphate in the cytosol. N-Acetylmuramate 6-Phosphate Hydro-Lyase (N-Acetyl-D-Glucosamine 6-Phosphate Forming) (EC 4.2.1.126), encoded by sfj:SAMEA4384070_3772.
- ATP + N-Acetyl-beta-D-glucosamine ⇌ ADP + H+ + N-Acetyl-D-glucosamine 6-phosphate in the cytosol. Atp:N-Acetyl-D-Glucosamine 6-Phosphotransferase (EC 2.7.1.59), encoded by sfw:WN53_19350.
- H2O + N-Acetyl-D-glucosamine 6-phosphate ⇌ Acetate + D-Glucosamine phosphate in the cytosol. N-Acetyl-D-glucosamine-6-phosphate amidohydrolase (EC 3.5.1.25), encoded by smar:SM39_0644.
- D-Glucosamine phosphate ⇌ D-Glucosamine1-phosphate in the cytosol. Phosphoglucosamine Mutase (EC 5.4.2.10), encoded by rah:Rahaq_0482.
- Acetyl-CoA + D-Glucosamine1-phosphate → CoA + H+ + N-Acetyl-D-glucosamine1-phosphate in the cytosol. Glucosamine-1-Phosphate N-Acetyltransferase (EC 2.3.1.157), encoded by rox:BV494_16770.
- N-Acetyl-D-glucosamine1-phosphate + UTP ⇌ PPi + UDP-N-acetylglucosamine in the cytosol. Udp-N-Acetylglucosamine Diphosphorylase (EC 2.7.7.23), encoded by rox:BV494_16770.
- UDP-N-acetylglucosamine + Phosphoenolpyruvate → UDP-N-acetylglucosamine enolpyruvate + Phosphate in the cytosol. Phosphoenolpyruvate:Udp-N-Acetyl-D-Glucosamine 1-Carboxyvinyl-Transferase (EC 2.5.1.7), encoded by bsd:BLASA_2390 or mpli:E1742_16830 or sfw:WN53_04755.
- UDP-N-acetylglucosamine ⇌ UDP-N-acetyl-D-mannosamine in the cytosol. UDP-N-acetyl-D-glucosamine 2-epimerase (EC 5.1.3.14), encoded by smw:SMWW4_v1c01730.
- H2O + 2 NAD + UDP-N-acetyl-D-mannosamine ⇌ UDP-N-acetyl-D-mannosaminouronate + 2 NADH + 3 H+ in the cytosol. UDP-N-acetyl-D-mannosamine:NAD+ 1-oxidoreductase (EC 1.1.1.-, 1.1.1.336), encoded by yru:BD65_1775.
- H2O + 2 NAD + UDP-N-acetylglucosamine ⇌ UDP-N-acetyl-D-glucosaminouronate + 2 NADH + 3 H+ in the cytosol. UDP-N-acetyl-D-glucosamine:NAD+ 6-oxidoreductase (EC 1.1.1.136), encoded by spav:Spa2297_21385.
- H2O + D-Glucosamine phosphate ⇌ NH3 + 6-O-phosphonato-beta-D-fructofuranose in the cytosol. D-Glucosamine-6-Phosphate Aminohydrolase (Ketol Isomerizing) (EC 3.5.99.6), encoded by slq:M495_05520.
- N-Acetylmuramate + Protein N-pros-phosphohistidine ⇌ 2-acetamido-3-O-[(1R)-1-carboxylatoethyl]-2-deoxy-6-O-phosphonato-beta-D-glucopyranose + Protein histidine in the cytosol. Protein-N(pai)-phosphohistidine:sugar N(pai)-phosphotransferase (EC 2.7.1.69), encoded by smar:SM39_3061.
- UDP-L-Ara4FN + H+ + Undecaprenylphosphate ⇌ Undecaprenyl phosphate alpha-L-Ara4FN + UDP in the cytosol. Udp-4-Deoxy-4-Formamido-L-Arabinose:Undecaprenyl-Phosphate 4-Deoxy-4-Formamido-L-Arabinosyltransferase (EC 2.4.2.-, 2.7.8.30), encoded by alg:AQULUS_08100 or acii:C4901_01075.
- UDP-L-Ara4O + L-Glutamate ⇌ UDP-L-Ara4N + 2-Oxoglutarate in the cytosol. rxn07474 (EC 2.6.1.87, 2.6.1.92), encoded by drs:DEHRE_13200.